Organism: Medicago truncatula
Source: MapMan bin assignment (PLAZA 5.0)

Genes assigned to this bin (4):
Medtr5g430730, Medtr5g030620, Medtr8g067275, Medtr3g111120

MapMan bin: Carbohydrate metabolism > gluconeogenesis > phosphoenolpyruvate carboxykinase
Identifier: 3.10.1
Parent bin: Carbohydrate metabolism > gluconeogenesis
